# Ascorbate and aldarate metabolism - Mannheimia pernigra 17CN0883
KEGG pathway mpeg00053
Organism: Mannheimia pernigra 17CN0883 (Prokaryotes > Bacteria > other Gammaproteobacteria > Mannheimia)
Derived from the reference map by orthology, which does not show that the pathway is active here.
Class: Metabolism > Carbohydrate metabolism

[Ascorbate degradation, ascorbate => D-xylulose-5P (module M00550, complete in this genome)]
1. Ascorbate => L-Ascorbate 6-phosphate. Protein N(pi)-phospho-L-histidine + Ascorbate <=> Protein histidine + L-Ascorbate 6-phosphate (R07671, EC 2.7.1.194). Catalysed by ascorbate PTS system EIIA or EIIAB component: HV560_02905; ascorbate PTS system EIIB component: HV560_02895.
2. L-Ascorbate 6-phosphate => 3-Dehydro-L-gulonate 6-phosphate. L-Ascorbate 6-phosphate + H2O <=> 3-Dehydro-L-gulonate 6-phosphate (R07677, EC 3.1.1.-). Catalysed by L-ascorbate 6-phosphate lactonase: ulaG (HV560_02890).
3. 3-Dehydro-L-gulonate 6-phosphate => L-Xylulose 5-phosphate. 3-Dehydro-L-gulonate 6-phosphate + H+ <=> L-Xylulose 5-phosphate + CO2 (R07125, EC 4.1.1.85). Catalysed by 3-dehydro-L-gulonate-6-phosphate decarboxylase: HV560_02910.
4. L-Xylulose 5-phosphate => L-Ribulose 5-phosphate. L-Ribulose 5-phosphate <=> L-Xylulose 5-phosphate (R03244, EC 5.1.3.22). Catalysed by L-ribulose-5-phosphate 3-epimerase: HV560_02880.
5. L-Ribulose 5-phosphate <=> D-Xylulose 5-phosphate (R05850, EC 5.1.3.4). Catalysed by L-ribulose-5-phosphate 4-epimerase: HV560_02875.

[Further reactions]
* L-Gulonate <=> L-Gulono-1,4-lactone. L-Gulono-1,4-lactone + H2O <=> L-Gulonate (R02933, EC 3.1.1.17). Catalysed by gluconolactonase: HV560_02755.
* 3-Dehydro-L-gulonate <=> (4R,5S)-4,5,6-Trihydroxy-2,3-dioxohexanoate. 3-Dehydro-L-gulonate + NAD+ <=> (4R,5S)-4,5,6-Trihydroxy-2,3-dioxohexanoate + NADH + H+ (R02637, EC 1.1.1.130). Catalysed by 3-dehydro-L-gulonate 2-dehydrogenase: yiaK (HV560_02710).
* 3-Dehydro-L-gulonate <=> (4R,5S)-4,5,6-Trihydroxy-2,3-dioxohexanoate. 3-Dehydro-L-gulonate + NADP+ <=> (4R,5S)-4,5,6-Trihydroxy-2,3-dioxohexanoate + NADPH + H+ (R02639, EC 1.1.1.130). Catalysed by 3-dehydro-L-gulonate 2-dehydrogenase: yiaK.
* 3-Dehydro-L-gulonate => 3-Dehydro-L-gulonate 6-phosphate. 3-Dehydro-L-gulonate + ATP <=> 3-Dehydro-L-gulonate 6-phosphate + ADP (R07127, EC 2.7.1.53). Catalysed by L-xylulokinase: HV560_02760.

[Modules complete in this genome]
* Ascorbate degradation, ascorbate => D-xylulose-5P (M00550)
